Organism: Tanticharoenia sakaeratensis NBRC 103193. Proteins placed by automatic annotation (unreviewed entries).

Sub-pathway: heme O from protoheme
Step 1 of 1: heme o synthase (EC 2.5.1.141). Genes: ctaB (Tasa_012_115, A0A0D6MJU6)
  heme b + (2E,6E)-farnesyl diphosphate + H2O = Fe(II)-heme o + diphosphate [RHEA:28070]

Pathway: heme O biosynthesis (porphyrin-containing compound metabolism) in Tanticharoenia sakaeratensis NBRC 103193.
